DTDP-L-rhamnose biosynthesis in Flavobacterium stagni

Class: Carbohydrate biosynthesis. Proteins placed by automatic annotation (unreviewed entries).

Member: dTDP-4-dehydrorhamnose 3,5-epimerase (EC 5.1.3.13). Genes: rfbC (EQG61_02565, A0A4Q1KBR2)
  dTDP-4-dehydro-6-deoxy-alpha-D-glucose = dTDP-4-dehydro-beta-L-rhamnose [RHEA:16969]
Member: dTDP-4-dehydrorhamnose reductase (EC 1.1.1.133). Genes: rfbD (EQG61_02570, A0A4Q1KCB6)
  dTDP-beta-L-rhamnose + NADP(+) = dTDP-4-dehydro-beta-L-rhamnose + NADPH + H(+) [RHEA:21796]
